IMP biosynthesis via salvage pathway in Plasmodium berghei ANKA

Class: Purine metabolism. Proteins placed by automatic annotation (unreviewed entries).

Sub-pathway: IMP from hypoxanthine
Step 1 of 1: hypoxanthine phosphoribosyltransferase (EC 2.4.2.8); xanthine phosphoribosyltransferase (EC 2.4.2.22). Genes: PBANKA_1210800 (A0A509AN79)
  GMP + diphosphate = guanine + 5-phospho-alpha-D-ribose 1-diphosphate [RHEA:25424]
  IMP + diphosphate = hypoxanthine + 5-phospho-alpha-D-ribose 1-diphosphate [RHEA:17973]
  XMP + diphosphate = xanthine + 5-phospho-alpha-D-ribose 1-diphosphate [RHEA:10800]

Not placed at a step:
Other members. Genes: PBANKA_1344400 (A0A509ASH0)
